MapMan bin: Protein translocation > nucleus > nucleocytoplasmic transport > nuclear pore complex (NPC) > transmembrane ring
Species: Miscanthus sinensis
Database: MapMan bin assignment (PLAZA 5.0)
Identifier: 23.5.1.1.4
Parent bin: Protein translocation > nucleus > nucleocytoplasmic transport > nuclear pore complex (NPC)
Child terms with annotated genes: Protein translocation > nucleus > nucleocytoplasmic transport > nuclear pore complex (NPC) > transmembrane ring > nucleoporin (GP210) (1); Protein translocation > nucleus > nucleocytoplasmic transport > nuclear pore complex (NPC) > transmembrane ring > nucleoporin (NDC1) (2)

Protein translocation > nucleus > nucleocytoplasmic transport > nuclear pore complex (NPC) > transmembrane ring > nucleoporin (GP210) (1):
- Misin04G126000

Protein translocation > nucleus > nucleocytoplasmic transport > nuclear pore complex (NPC) > transmembrane ring > nucleoporin (NDC1) (2):
Misin07G448700, Misin08G242900
